Organism: Pararhodobacter oceanensis. Proteins placed by automatic annotation (unreviewed entries).

Member: 3-deoxy-8-phosphooctulonate synthase (EC 2.5.1.55). Genes: kdsA (DDE20_09770, A0A2T8HV17)
  D-arabinose 5-phosphate + phosphoenolpyruvate + H2O = 3-deoxy-alpha-D-manno-2-octulosonate-8-phosphate + phosphate [RHEA:14053]

Pathway: lipopolysaccharide biosynthesis (bacterial outer membrane biogenesis) in Pararhodobacter oceanensis.
